Organism: Leptospira congkakensis. Proteins placed by automatic annotation (unreviewed entries).

Sub-pathway: 5-phospho-alpha-D-ribose 1-diphosphate from D-ribose 5-phosphate (route I)
Step 1 of 1: ribose-phosphate diphosphokinase (EC 2.7.6.1). Genes: prs (EHQ69_06315, A0A4Z1A655)
  D-ribose 5-phosphate + ATP = 5-phospho-alpha-D-ribose 1-diphosphate + AMP + H(+) [RHEA:15609]

Pathway: 5-phospho-alpha-D-ribose 1-diphosphate biosynthesis (metabolic intermediate biosynthesis) in Leptospira congkakensis.
